DNA replication - Methylomonas sp. LW13
KEGG pathway metl03030
Organism: Methylomonas sp. LW13 (Prokaryotes > Bacteria > other Gammaproteobacteria > Methylomonas)
Derived from the reference map by orthology, which does not show that the pathway is active here.
Class: Genetic Information Processing > Replication and repair

[Genes]
U737_03940: ethanolamine utilization protein [K02342; EC 2.7.7.7]
U737_11510: DNA polymerase III subunit epsilon [K02342; EC 2.7.7.7]
U737_15535: DNA polymerase III subunit alpha [K02337; EC 2.7.7.7]
U737_21175: DNA polymerase III subunit gamma/tau [K02343; EC 2.7.7.7]
U737_04990: DNA polymerase III subunit delta' [K02341; EC 2.7.7.7]
U737_06990: DNA polymerase III subunit delta [K02340; EC 2.7.7.7]
U737_22915: DNA polymerase III subunit chi [K02339; EC 2.7.7.7]
U737_00010: DNA polymerase III subunit beta [K02338; EC 2.7.7.7]
dnaB (U737_20720): replicative DNA helicase [K02314; EC 5.6.2.3]
U737_21830: DNA primase [K02316; EC 2.7.7.101]
ssb (U737_03295): single-stranded DNA-binding protein [K03111]
ssb (U737_06380): single-stranded DNA-binding protein [K03111]
ssb (U737_13240): single-stranded DNA-binding protein [K03111]
ssb (U737_13685): single-stranded DNA-binding protein [K03111]
ssb (U737_15255): single-stranded DNA-binding protein [K03111]
U737_15485: ribonuclease HI [K03469; EC 3.1.26.4]
U737_15540: ribonuclease HII [K03470; EC 3.1.26.4]
polA (U737_00950): DNA polymerase I [K02335; EC 2.7.7.7]
U737_08400: DNA ligase [K01972; EC 6.5.1.2]
